Organism: Mariniflexile fucanivorans. Proteins placed by automatic annotation (unreviewed entries).

Sub-pathway: L-leucine from 3-methyl-2-oxobutanoate
Step 2 of 4: 3-isopropylmalate dehydratase (EC 4.2.1.33). Genes: EV196_106152 (A0A4R1RG73), leuC (EV196_106153, A0A4R1RH85)
  (2R,3S)-3-isopropylmalate = (2S)-2-isopropylmalate [RHEA:32287]
Step 3 of 4: 3-isopropylmalate dehydrogenase (EC 1.1.1.85). Genes: leuB (EV196_106149, A0A4R1RGB2)
  (2R,3S)-3-isopropylmalate + NAD(+) = 4-methyl-2-oxopentanoate + CO2 + NADH [RHEA:32271]
Step 4 of 4: branched-chain-amino-acid transaminase (EC 2.6.1.42). Genes: EV196_104150 (A0A4R1RJZ9)
  L-valine + 2-oxoglutarate = 3-methyl-2-oxobutanoate + L-glutamate [RHEA:24813]
  L-leucine + 2-oxoglutarate = 4-methyl-2-oxopentanoate + L-glutamate [RHEA:18321]
  L-isoleucine + 2-oxoglutarate = (S)-3-methyl-2-oxopentanoate + L-glutamate [RHEA:24801]

Pathway: L-leucine biosynthesis (amino-acid biosynthesis) in Mariniflexile fucanivorans.
